Organism: Gossypium hirsutum
Source: MapMan bin assignment (PLAZA 5.0)

Class-I glucosidase I (2):
Gohir.A01G155000, Gohir.D01G154900

Alpha-1,4-fucosyltransferase (2):
Gohir.A13G121000, Gohir.D13G125100

Class-II glucosidase II heterodimer (9):
Gohir.A08G014300, Gohir.D13G104718, Gohir.D13G215200, Gohir.A11G057900, Gohir.D08G024800, Gohir.A13G211300, Gohir.A13G101215, Gohir.D11G062100, Gohir.A13G101210

Class-I alpha-mannosidase I (4):
Gohir.A02G090500, Gohir.A10G003100, Gohir.D10G003100, Gohir.D02G107700

Class-II alpha-mannosidase II (4):
Gohir.A09G024200 Gohir.D07G224200 Gohir.A07G217200 Gohir.D09G023400

Transferase (2):
Gohir.D12G014000, Gohir.A12G013200

Subgroup 7 (4):
Gohir.A07G191800, Gohir.D11G156100, Gohir.D07G198100, Gohir.A11G149000

Beta-1,2-xylosyltransferase (4):
Gohir.A01G085900, Gohir.A04G010200, Gohir.D01G072200, Gohir.D05G377800

Alpha-1,3-fucosyltransferase (6):
Gohir.A01G007100, Gohir.A12G024000, Gohir.A13G040700, Gohir.D01G007200, Gohir.D12G024600, Gohir.D13G039400

Beta-1,3-galactosyltransferase (4):
Gohir.A09G015900, Gohir.A12G164600, Gohir.D12G167700, Gohir.D04G191700

MapMan bin: Protein modification > glycosylation > N-linked glycosylation > complex N-glycan maturation
Identifier: 18.1.1.6
Parent bin: Protein modification > glycosylation > N-linked glycosylation
Child terms with annotated genes: Protein modification > glycosylation > N-linked glycosylation > complex N-glycan maturation > class-I glucosidase I (2); Protein modification > glycosylation > N-linked glycosylation > complex N-glycan maturation > alpha-1,4-fucosyltransferase (2); Protein modification > glycosylation > N-linked glycosylation > complex N-glycan maturation > class-II glucosidase II heterodimer (9); Protein modification > glycosylation > N-linked glycosylation > complex N-glycan maturation > class-I alpha-mannosidase I (4); Protein modification > glycosylation > N-linked glycosylation > complex N-glycan maturation > class-II alpha-mannosidase II (4); Protein modification > glycosylation > N-linked glycosylation > complex N-glycan maturation > N-acetylglucosamine transferase (GnT-I) (2); Protein modification > glycosylation > N-linked glycosylation > complex N-glycan maturation > N-acetylglucosaminyltransferase (GnT-II) (4); Protein modification > glycosylation > N-linked glycosylation > complex N-glycan maturation > beta-1,2-xylosyltransferase (4); Protein modification > glycosylation > N-linked glycosylation > complex N-glycan maturation > alpha-1,3-fucosyltransferase (6); Protein modification > glycosylation > N-linked glycosylation > complex N-glycan maturation > beta-1,3-galactosyltransferase (4)
